Organism: Musa acuminata
Source: PlantRegMap
Method: promoter scan with the factor's binding motif, no further support

Genes with the motif in their promoter (1219):
GSMUA_Achr8G32500_001, GSMUA_Achr1G07920_001, GSMUA_Achr1G07700_001, GSMUA_Achr10G08820_001, GSMUA_Achr8G19760_001, GSMUA_Achr5G12790_001, GSMUA_Achr9G06710_001, GSMUA_Achr3G18990_001, GSMUA_Achr5G28280_001, GSMUA_Achr9G10110_001, GSMUA_Achr6G00570_001, GSMUA_AchrUn_randomG01990_001, GSMUA_Achr7G15220_001, GSMUA_Achr3G09570_001, GSMUA_Achr7G14940_001, GSMUA_Achr2G16400_001, GSMUA_Achr6G18920_001, GSMUA_AchrUn_randomG08740_001, GSMUA_Achr1G07870_001, GSMUA_Achr2G04230_001, GSMUA_AchrUn_randomG25140_001, GSMUA_Achr10G05370_001, GSMUA_AchrUn_randomG09260_001, GSMUA_Achr2G05310_001, GSMUA_Achr10G06840_001,
GSMUA_Achr4G16860_001, GSMUA_Achr9G18140_001, GSMUA_Achr1G08280_001, GSMUA_Achr3G07050_001, GSMUA_Achr3G13150_001, GSMUA_Achr9G23930_001, GSMUA_Achr4G24320_001, GSMUA_Achr9G07020_001, GSMUA_Achr1G02530_001, GSMUA_Achr9G28770_001, GSMUA_Achr9G00030_001, GSMUA_Achr8G10920_001, GSMUA_Achr7G00990_001, GSMUA_Achr6G30990_001, GSMUA_Achr10G22010_001, GSMUA_Achr7G16250_001, GSMUA_AchrUn_randomG08190_001, GSMUA_Achr11G10290_001, GSMUA_Achr2G22170_001, GSMUA_Achr7G01800_001, GSMUA_Achr3G02820_001, GSMUA_Achr11G18850_001, GSMUA_Achr10G24720_001, GSMUA_Achr4G14240_001, GSMUA_Achr7G19320_001,
GSMUA_Achr6G34410_001, GSMUA_Achr9G24990_001, GSMUA_Achr3G18875_001, GSMUA_Achr5G12640_001, GSMUA_Achr1G00640_001, GSMUA_Achr6G12990_001, GSMUA_Achr5G20480_001, GSMUA_Achr6G23650_001, GSMUA_Achr8G01520_001, GSMUA_Achr4G25213_001, GSMUA_Achr4G27330_001, GSMUA_Achr4G28430_001, GSMUA_Achr7G27040_001, GSMUA_Achr1G02470_001, GSMUA_Achr10G21280_001, GSMUA_Achr4G20550_001, GSMUA_Achr1G06130_001, GSMUA_Achr11G22890_001, GSMUA_Achr4G14700_001, GSMUA_Achr5G08210_001, GSMUA_Achr5G08670_001, GSMUA_Achr9G30570_001, GSMUA_Achr8G27130_001, GSMUA_Achr11G01600_001, GSMUA_Achr10G23700_001,
GSMUA_Achr9G23250_001, GSMUA_Achr3G15750_001, GSMUA_Achr6G34840_001, GSMUA_Achr9G14680_001, GSMUA_Achr3G16640_001, GSMUA_Achr8G32720_001, GSMUA_Achr2G05480_001, GSMUA_Achr5G13620_001, GSMUA_Achr2G13540_001, GSMUA_Achr3G20202_001, GSMUA_Achr7G10430_001, GSMUA_Achr4G28310_001, GSMUA_Achr4G12770_001, GSMUA_Achr3G05490_001, GSMUA_Achr5G08540_001, GSMUA_Achr4G32700_001, GSMUA_Achr3G32160_001, GSMUA_Achr5G12280_001, GSMUA_Achr2G07610_001, GSMUA_Achr5G27400_001, GSMUA_Achr9G02950_001, GSMUA_Achr9G10990_001, GSMUA_Achr4G28540_001, GSMUA_Achr3G12080_001, GSMUA_Achr4G25200_001,
GSMUA_Achr10G06080_001, GSMUA_Achr7G02310_001, GSMUA_AchrUn_randomG21550_001, GSMUA_Achr1G15540_001, GSMUA_Achr4G26570_001, GSMUA_Achr6G00970_001, GSMUA_Achr4G30280_001, GSMUA_Achr8G10400_001, GSMUA_AchrUn_randomG04530_001, GSMUA_Achr1G17750_001, GSMUA_Achr2G09810_001, GSMUA_Achr8G01370_001, GSMUA_Achr8G21330_001, GSMUA_Achr10G12970_001, GSMUA_Achr11G15730_001, GSMUA_Achr8G02470_001, GSMUA_Achr2G07510_001, GSMUA_Achr2G09220_001, GSMUA_Achr9G05310_001, GSMUA_Achr5G28440_001, GSMUA_Achr1G12940_001, GSMUA_Achr9G20980_001, GSMUA_Achr5G28070_001, GSMUA_Achr5G27680_001, GSMUA_Achr1G03980_001,
GSMUA_Achr4G07770_001, GSMUA_Achr9G06580_001, GSMUA_Achr3G28130_001, GSMUA_Achr6G09200_001, GSMUA_Achr11G25960_001, GSMUA_Achr1G10410_001, GSMUA_Achr11G10620_001, GSMUA_Achr8G06150_001, GSMUA_Achr9G13970_001, GSMUA_Achr2G21290_001, GSMUA_Achr8G00740_001, GSMUA_Achr11G05210_001, GSMUA_Achr5G10250_001, GSMUA_Achr9G02960_001, GSMUA_Achr8G03320_001, GSMUA_Achr2G02800_001, GSMUA_Achr6G01020_001, GSMUA_Achr7G10350_001, GSMUA_Achr4G12800_001, GSMUA_Achr9G05000_001, GSMUA_Achr1G20060_001, GSMUA_Achr3G04430_001, GSMUA_Achr5G15180_001, GSMUA_Achr9G01116_001, GSMUA_Achr11G23840_001,
GSMUA_Achr8G07600_001, GSMUA_Achr10G18050_001, GSMUA_AchrUn_randomG28670_001, GSMUA_AchrUn_randomG05250_001, GSMUA_Achr8G10030_001, GSMUA_Achr4G11150_001, GSMUA_Achr6G28070_001, GSMUA_Achr7G26760_001, GSMUA_Achr3G30210_001, GSMUA_Achr9G16340_001, GSMUA_Achr6G31000_001, GSMUA_AchrUn_randomG05220_001, GSMUA_Achr6G13710_001, GSMUA_AchrUn_randomG08100_001, GSMUA_Achr6G08220_001, GSMUA_Achr9G18300_001, GSMUA_Achr6G00150_001, GSMUA_Achr3G30860_001, GSMUA_Achr1G09030_001, GSMUA_Achr7G22060_001, GSMUA_Achr2G23180_001, GSMUA_Achr7G23090_001, GSMUA_Achr4G28100_001, GSMUA_Achr6G27120_001, GSMUA_Achr5G25490_001,
GSMUA_Achr5G10000_001, GSMUA_Achr7G02590_001, GSMUA_Achr9G05880_001, GSMUA_Achr4G25690_001, GSMUA_Achr3G12790_001, GSMUA_Achr6G07600_001, GSMUA_Achr7G11700_001, GSMUA_Achr10G12570_001, GSMUA_Achr10G08640_001, GSMUA_Achr4G22710_001, GSMUA_Achr9G19930_001, GSMUA_Achr6G14400_001, GSMUA_AchrUn_randomG18140_001, GSMUA_Achr7G11470_001, GSMUA_Achr4G19980_001, GSMUA_AchrUn_randomG08700_001, GSMUA_Achr7G23460_001, GSMUA_Achr3G08980_001, GSMUA_AchrUn_randomG06010_001, GSMUA_Achr8G22780_001, GSMUA_Achr7G26150_001, GSMUA_Achr7G22100_001, GSMUA_Achr1G21340_001, GSMUA_Achr4G07110_001, GSMUA_Achr1G09850_001,
GSMUA_Achr6G23740_001, GSMUA_Achr11G07070_001, GSMUA_Achr5G17080_001, GSMUA_Achr1G06000_001, GSMUA_Achr2G15170_001, GSMUA_Achr4G29510_001, GSMUA_Achr10G28910_001, GSMUA_Achr9G23310_001, GSMUA_Achr6G04430_001, GSMUA_Achr4G25250_001, GSMUA_Achr6G02870_001, GSMUA_AchrUn_randomG16250_001, GSMUA_Achr8G10930_001, GSMUA_Achr9G01117_001, GSMUA_Achr8G29210_001, GSMUA_Achr4G19840_001, GSMUA_Achr3G20020_001, GSMUA_Achr9G09550_001, GSMUA_Achr11G12060_001, GSMUA_Achr4G10750_001, GSMUA_Achr3G18480_001, GSMUA_Achr5G07930_001, GSMUA_Achr11G20670_001, GSMUA_Achr6G26330_001, GSMUA_Achr8G21090_001,
GSMUA_Achr8G02200_001, GSMUA_Achr6G28210_001, GSMUA_Achr5G27390_001, GSMUA_Achr9G14540_001, GSMUA_Achr7G20460_001, GSMUA_Achr10G15240_001, GSMUA_Achr4G16450_001, GSMUA_Achr7G23030_001, GSMUA_Achr2G12840_001, GSMUA_Achr4G25270_001, GSMUA_Achr2G14120_001, GSMUA_Achr1G06960_001, GSMUA_Achr9G04380_001, GSMUA_Achr8G19480_001, GSMUA_Achr3G32190_001, GSMUA_AchrUn_randomG25200_001, GSMUA_Achr1G07730_001, GSMUA_Achr5G24550_001, GSMUA_Achr7G07010_001, GSMUA_Achr11G10890_001, GSMUA_Achr4G30160_001, GSMUA_Achr6G14460_001, GSMUA_Achr9G01115_001, GSMUA_Achr1G24070_001, GSMUA_Achr11G08680_001,
GSMUA_Achr8G30810_001, GSMUA_Achr5G26590_001, GSMUA_Achr4G05290_001, GSMUA_Achr8G05820_001, GSMUA_Achr11G17010_001, GSMUA_Achr7G20080_001, GSMUA_Achr11G02240_001, GSMUA_Achr10G08380_001, GSMUA_Achr1G09350_001, GSMUA_Achr5G05290_001, GSMUA_Achr4G24900_001, GSMUA_Achr10G06480_001, GSMUA_Achr6G30760_001, GSMUA_Achr11G06890_001, GSMUA_Achr11G25220_001, GSMUA_Achr1G21750_001, GSMUA_Achr8G14340_001, GSMUA_Achr1G11570_001, GSMUA_Achr8G11210_001, GSMUA_Achr4G14220_001, GSMUA_Achr9G24580_001, GSMUA_AchrUn_randomG13550_001, GSMUA_Achr2G09590_001, GSMUA_Achr4G27690_001, GSMUA_Achr1G25000_001,
GSMUA_Achr1G23290_001, GSMUA_Achr2G07260_001, GSMUA_Achr7G00160_001, GSMUA_Achr3G10140_001, GSMUA_Achr4G12650_001, GSMUA_Achr2G12470_001, GSMUA_Achr8G17170_001, GSMUA_Achr6G15500_001, GSMUA_Achr4G04310_001, GSMUA_Achr6G07210_001, GSMUA_Achr7G05460_001, GSMUA_Achr8G15140_001, GSMUA_Achr6G24290_001, GSMUA_Achr10G10440_001, GSMUA_Achr8G30690_001, GSMUA_Achr11G04890_001, GSMUA_Achr7G17080_001, GSMUA_Achr2G08070_001, GSMUA_Achr1G10480_001, GSMUA_Achr10G16250_001, GSMUA_Achr2G02630_001, GSMUA_AchrUn_randomG04610_001, GSMUA_Achr10G09680_001, GSMUA_Achr5G08910_001, GSMUA_Achr6G23540_001,
GSMUA_Achr9G19572_001, GSMUA_Achr11G25580_001, GSMUA_Achr4G14190_001, GSMUA_AchrUn_randomG17000_001, GSMUA_Achr9G26210_001, GSMUA_Achr11G01800_001, GSMUA_AchrUn_randomG18110_001, GSMUA_Achr2G04540_001, GSMUA_Achr4G14990_001, GSMUA_Achr11G14060_001, GSMUA_Achr5G10030_001, GSMUA_Achr10G18250_001, GSMUA_Achr4G19800_001, GSMUA_Achr6G27940_001, GSMUA_Achr7G24520_001, GSMUA_Achr8G21890_001, GSMUA_Achr3G06840_001, GSMUA_Achr4G04680_001, GSMUA_Achr3G22530_001, GSMUA_Achr3G31140_001, GSMUA_Achr6G07910_001, GSMUA_Achr8G25080_001, GSMUA_Achr5G00560_001, GSMUA_Achr5G04190_001, GSMUA_Achr8G06600_001,
GSMUA_Achr2G11280_001, GSMUA_Achr1G10720_001, GSMUA_Achr6G15490_001, GSMUA_Achr5G07490_001, GSMUA_Achr9G18390_001, GSMUA_Achr8G25840_001, GSMUA_Achr3G05822_001, GSMUA_AchrUn_randomG00550_001, GSMUA_AchrUn_randomG10230_001, GSMUA_Achr9G01113_001, GSMUA_Achr9G30280_001, GSMUA_Achr9G23300_001, GSMUA_Achr8G05990_001, GSMUA_Achr5G01410_001, GSMUA_Achr10G04690_001, GSMUA_Achr3G18530_001, GSMUA_Achr5G08730_001, GSMUA_Achr2G09180_001, GSMUA_Achr1G05110_001, GSMUA_Achr3G18873_001, GSMUA_Achr9G03160_001, GSMUA_Achr3G31150_001, GSMUA_Achr5G12250_001, GSMUA_Achr6G28470_001, GSMUA_Achr3G22960_001,
GSMUA_AchrUn_randomG28702_001, GSMUA_Achr11G03840_001, GSMUA_Achr1G20680_001, GSMUA_Achr6G20882_001, GSMUA_Achr9G11050_001, GSMUA_Achr4G08670_001, GSMUA_Achr1G13390_001, GSMUA_Achr5G04100_001, GSMUA_Achr4G01932_001, GSMUA_Achr1G20390_001, GSMUA_Achr3G22210_001, GSMUA_Achr2G16090_001, GSMUA_Achr4G00630_001, GSMUA_AchrUn_randomG25230_001, GSMUA_Achr10G10562_001, GSMUA_Achr2G07300_001, GSMUA_Achr3G04660_001, GSMUA_Achr7G09580_001, GSMUA_Achr10G06050_001, GSMUA_Achr7G10260_001, GSMUA_Achr4G04240_001, GSMUA_Achr3G14270_001, GSMUA_AchrUn_randomG20672_001, GSMUA_Achr6G03750_001, GSMUA_Achr2G07880_001,
GSMUA_Achr3G27370_001, GSMUA_Achr3G26920_001, GSMUA_Achr8G09070_001, GSMUA_Achr10G16950_001, GSMUA_Achr7G03340_001, GSMUA_Achr3G14190_001, GSMUA_Achr5G22880_001, GSMUA_Achr4G24020_001, GSMUA_Achr3G20430_001, GSMUA_Achr9G03800_001, GSMUA_Achr1G18950_001, GSMUA_Achr1G22750_001, GSMUA_Achr5G21780_001, GSMUA_Achr4G02040_001, GSMUA_Achr3G26120_001, GSMUA_Achr1G07710_001, GSMUA_Achr8G08140_001, GSMUA_Achr5G09050_001, GSMUA_Achr5G17180_001, GSMUA_Achr4G26100_001, GSMUA_Achr11G24810_001, GSMUA_Achr2G19520_001, GSMUA_Achr8G07160_001, GSMUA_Achr8G05350_001, GSMUA_Achr10G13040_001,
GSMUA_Achr7G20800_001, GSMUA_Achr10G15870_001, GSMUA_Achr6G02930_001, GSMUA_Achr6G19820_001, GSMUA_Achr6G02370_001, GSMUA_Achr2G07320_001, GSMUA_Achr2G11050_001, GSMUA_Achr11G19700_001, GSMUA_Achr3G00150_001, GSMUA_Achr3G25420_001, GSMUA_Achr1G00240_001, GSMUA_Achr8G02640_001, GSMUA_Achr5G27600_001, GSMUA_Achr9G21690_001, GSMUA_Achr1G10490_001, GSMUA_Achr9G26430_001, GSMUA_Achr1G23800_001, GSMUA_Achr2G04300_001, GSMUA_Achr5G23050_001, GSMUA_Achr10G27530_001, GSMUA_Achr7G12440_001, GSMUA_Achr11G02310_001, GSMUA_Achr7G25560_001, GSMUA_AchrUn_randomG21562_001, GSMUA_Achr8G19540_001,
GSMUA_Achr2G07990_001, GSMUA_Achr10G26520_001, GSMUA_Achr4G02390_001, GSMUA_Achr3G19770_001, GSMUA_Achr7G16220_001, GSMUA_Achr10G25050_001, GSMUA_Achr9G01114_001, GSMUA_Achr2G19510_001, GSMUA_Achr2G14780_001, GSMUA_Achr5G23060_001, GSMUA_Achr8G01290_001, GSMUA_Achr2G13140_001, GSMUA_Achr4G29530_001, GSMUA_Achr8G33010_001, GSMUA_Achr6G07330_001, GSMUA_Achr5G09200_001, GSMUA_Achr10G17860_001, GSMUA_Achr6G20450_001, GSMUA_Achr10G03690_001, GSMUA_Achr6G15140_001, GSMUA_Achr3G11550_001, GSMUA_Achr3G30530_001, GSMUA_Achr6G34810_001, GSMUA_Achr4G06660_001, GSMUA_Achr6G01120_001,
GSMUA_Achr8G15940_001, GSMUA_Achr3G06020_001, GSMUA_Achr4G06510_001, GSMUA_Achr6G29420_001, GSMUA_Achr6G17880_001, GSMUA_Achr1G12870_001, GSMUA_Achr4G10250_001, GSMUA_AchrUn_randomG17760_001, GSMUA_Achr6G24730_001, GSMUA_Achr3G03310_001, GSMUA_Achr1G01660_001, GSMUA_Achr7G12970_001, GSMUA_Achr10G21920_001, GSMUA_Achr10G11500_001, GSMUA_AchrUn_randomG10460_001, GSMUA_AchrUn_randomG09620_001, GSMUA_Achr3G09190_001, GSMUA_Achr4G12330_001, GSMUA_Achr7G18960_001, GSMUA_Achr2G17420_001, GSMUA_Achr9G19520_001, GSMUA_Achr8G18550_001, GSMUA_Achr6G00050_001, GSMUA_Achr10G02670_001, GSMUA_Achr9G28680_001,
GSMUA_Achr4G04840_001, GSMUA_Achr1G06990_001, GSMUA_Achr6G13420_001, GSMUA_AchrUn_randomG07030_001, GSMUA_Achr1G13590_001, GSMUA_Achr7G23750_001, GSMUA_Achr7G22720_001, GSMUA_Achr6G29770_001, GSMUA_Achr5G02720_001, GSMUA_Achr3G05590_001, GSMUA_Achr7G17460_001, GSMUA_Achr5G23890_001, GSMUA_Achr11G05170_001, GSMUA_Achr6G30800_001, GSMUA_Achr8G33800_001, GSMUA_Achr3G05290_001, GSMUA_Achr7G11740_001, GSMUA_Achr11G22770_001, GSMUA_Achr4G31990_001, GSMUA_Achr11G22340_001, GSMUA_Achr5G09330_001, GSMUA_Achr8G19690_001, GSMUA_Achr11G01640_001, GSMUA_Achr6G32080_001, GSMUA_Achr5G17600_001,
GSMUA_Achr1G10280_001, GSMUA_Achr11G10760_001, GSMUA_Achr6G21790_001, GSMUA_Achr11G07010_001, GSMUA_Achr11G12680_001, GSMUA_Achr8G26320_001, GSMUA_Achr10G01510_001, GSMUA_Achr4G14642_001, GSMUA_Achr9G10520_001, GSMUA_Achr4G23590_001, GSMUA_Achr7G24470_001, GSMUA_Achr4G08830_001, GSMUA_Achr4G09690_001, GSMUA_Achr3G15180_001, GSMUA_Achr4G07530_001, GSMUA_Achr2G22570_001, GSMUA_Achr7G02520_001, GSMUA_Achr3G04290_001, GSMUA_Achr5G28620_001, GSMUA_Achr3G26590_001, GSMUA_Achr1G27890_001, GSMUA_Achr3G19542_001, GSMUA_Achr6G18420_001, GSMUA_Achr3G32200_001, GSMUA_Achr11G26000_001,
GSMUA_Achr11G08220_001, GSMUA_Achr2G08190_001, GSMUA_Achr4G20230_001, GSMUA_Achr4G06520_001, GSMUA_Achr9G03670_001, GSMUA_Achr2G00950_001, GSMUA_Achr2G09370_001, GSMUA_Achr11G18730_001, GSMUA_Achr6G06420_001, GSMUA_Achr2G13930_001, GSMUA_Achr7G13440_001, GSMUA_AchrUn_randomG22600_001, GSMUA_Achr11G15740_001, GSMUA_Achr10G22500_001, GSMUA_Achr3G26150_001, GSMUA_Achr3G06540_001, GSMUA_Achr4G12060_001, GSMUA_Achr4G15670_001, GSMUA_Achr4G26380_001, GSMUA_Achr8G09320_001, GSMUA_Achr10G20320_001, GSMUA_Achr5G06960_001, GSMUA_Achr11G21200_001, GSMUA_AchrUn_randomG11630_001, GSMUA_Achr7G24920_001,
GSMUA_Achr8G14000_001, GSMUA_Achr4G22980_001, GSMUA_Achr9G15620_001, GSMUA_AchrUn_randomG11634_001, GSMUA_Achr7G07420_001, GSMUA_Achr10G29690_001, GSMUA_Achr2G02240_001, GSMUA_AchrUn_randomG04440_001, GSMUA_Achr7G12670_001, GSMUA_Achr10G19380_001, GSMUA_Achr4G30230_001, GSMUA_Achr4G22360_001, GSMUA_Achr8G02150_001, GSMUA_Achr6G27090_001, GSMUA_Achr5G25070_001, GSMUA_Achr10G26880_001, GSMUA_Achr8G25830_001, GSMUA_Achr1G22130_001, GSMUA_Achr3G09040_001, GSMUA_Achr3G01310_001, GSMUA_Achr1G23020_001, GSMUA_Achr11G20310_001, GSMUA_Achr9G24390_001, GSMUA_Achr6G35820_001, GSMUA_Achr9G26360_001,
GSMUA_Achr10G09860_001, GSMUA_Achr6G13520_001, GSMUA_Achr8G01930_001, GSMUA_Achr6G31990_001, GSMUA_Achr6G10630_001, GSMUA_Achr7G26870_001, GSMUA_Achr4G19810_001, GSMUA_Achr3G24780_001, GSMUA_Achr10G13250_001, GSMUA_Achr5G06440_001, GSMUA_Achr10G19800_001, GSMUA_Achr9G00850_001, GSMUA_Achr10G17110_001, GSMUA_Achr1G14342_001, GSMUA_Achr8G12370_001, GSMUA_Achr6G10410_001, GSMUA_AchrUn_randomG21543_001, GSMUA_Achr11G03170_001, GSMUA_Achr5G06370_001, GSMUA_Achr9G07140_001, GSMUA_Achr7G09100_001, GSMUA_Achr3G21670_001, GSMUA_Achr6G06990_001, GSMUA_Achr4G04350_001, GSMUA_AchrUn_randomG13390_001,
GSMUA_Achr8G16740_001, GSMUA_AchrUn_randomG23540_001, GSMUA_Achr9G17770_001, GSMUA_Achr11G03060_001, GSMUA_Achr3G07850_001, GSMUA_Achr11G02720_001, GSMUA_Achr8G00100_001, GSMUA_Achr1G08740_001, GSMUA_Achr10G12510_001, GSMUA_Achr4G00730_001, GSMUA_Achr4G01820_001, GSMUA_Achr4G21110_001, GSMUA_Achr9G23720_001, GSMUA_Achr6G15180_001, GSMUA_Achr8G22100_001, GSMUA_AchrUn_randomG13000_001, GSMUA_Achr11G25630_001, GSMUA_Achr9G03410_001, GSMUA_Achr11G09080_001, GSMUA_Achr7G20530_001, GSMUA_Achr2G13700_001, GSMUA_Achr9G01630_001, GSMUA_Achr5G03700_001, GSMUA_Achr1G22490_001, GSMUA_Achr5G22180_001,
GSMUA_Achr4G23360_001, GSMUA_Achr1G08830_001, GSMUA_Achr5G15050_001, GSMUA_Achr10G01330_001, GSMUA_Achr6G35190_001, GSMUA_Achr1G16930_001, GSMUA_Achr6G08560_001, GSMUA_Achr5G08450_001, GSMUA_Achr11G12710_001, GSMUA_Achr6G12420_001, GSMUA_Achr7G03570_001, GSMUA_Achr8G09550_001, GSMUA_Achr8G01550_001, GSMUA_Achr3G23000_001, GSMUA_Achr11G13420_001, GSMUA_Achr5G19640_001, GSMUA_Achr1G06120_001, GSMUA_Achr4G16240_001, GSMUA_Achr11G12030_001, GSMUA_Achr3G22710_001, GSMUA_Achr7G02470_001, GSMUA_Achr6G30570_001, GSMUA_Achr4G33100_001, GSMUA_Achr7G10370_001, GSMUA_Achr4G14710_001,
GSMUA_Achr10G29990_001, GSMUA_Achr3G18750_001, GSMUA_Achr7G20160_001, GSMUA_Achr3G22590_001, GSMUA_Achr10G09180_001, GSMUA_Achr5G27860_001, GSMUA_Achr5G01690_001, GSMUA_Achr9G04560_001, GSMUA_Achr7G23110_001, GSMUA_Achr6G25780_001, GSMUA_Achr7G22160_001, GSMUA_Achr8G25970_001, GSMUA_Achr1G04490_001, GSMUA_Achr3G19030_001, GSMUA_Achr10G08960_001, GSMUA_Achr8G07120_001, GSMUA_Achr6G10620_001, GSMUA_Achr7G20450_001, GSMUA_Achr1G17800_001, GSMUA_Achr6G27770_001, GSMUA_Achr6G24830_001, GSMUA_Achr5G07090_001, GSMUA_Achr10G23420_001, GSMUA_Achr3G21920_001, GSMUA_Achr1G27460_001,
GSMUA_Achr3G14130_001, GSMUA_Achr1G06870_001, GSMUA_Achr11G17220_001, GSMUA_Achr9G24680_001, GSMUA_Achr1G13880_001, GSMUA_Achr3G24390_001, GSMUA_Achr4G11760_001, GSMUA_Achr6G05650_001, GSMUA_Achr5G23900_001, GSMUA_Achr3G03820_001, GSMUA_Achr2G06140_001, GSMUA_Achr8G27110_001, GSMUA_Achr3G24510_001, GSMUA_Achr4G01630_001, GSMUA_Achr7G26140_001, GSMUA_Achr11G07600_001, GSMUA_Achr1G28260_001, GSMUA_Achr9G18580_001, GSMUA_Achr11G03810_001, GSMUA_Achr3G25580_001, GSMUA_Achr11G19860_001, GSMUA_AchrUn_randomG08240_001, GSMUA_Achr2G04510_001, GSMUA_Achr11G08290_001, GSMUA_Achr4G32960_001,
GSMUA_Achr8G25160_001, GSMUA_Achr9G08410_001, GSMUA_Achr10G22630_001, GSMUA_Achr9G08730_001, GSMUA_Achr1G17772_001, GSMUA_Achr5G14370_001, GSMUA_Achr11G04750_001, GSMUA_AchrUn_randomG18470_001, GSMUA_Achr1G12610_001, GSMUA_Achr3G19450_001, GSMUA_Achr8G13060_001, GSMUA_Achr6G20900_001, GSMUA_Achr3G17110_001, GSMUA_Achr4G26340_001, GSMUA_Achr11G12850_001, GSMUA_AchrUn_randomG25970_001, GSMUA_Achr11G14922_001, GSMUA_Achr6G36820_001, GSMUA_Achr4G29740_001, GSMUA_Achr9G25250_001, GSMUA_Achr8G24570_001, GSMUA_Achr1G11300_001, GSMUA_Achr2G23010_001, GSMUA_Achr7G09570_001, GSMUA_Achr1G12250_001,
GSMUA_Achr8G23470_001, GSMUA_Achr5G27830_001, GSMUA_Achr5G27170_001, GSMUA_Achr2G01610_001, GSMUA_Achr9G21710_001, GSMUA_Achr5G28750_001, GSMUA_Achr11G05530_001, GSMUA_Achr2G09690_001, GSMUA_Achr8G03370_001, GSMUA_Achr2G06360_001, GSMUA_Achr3G14240_001, GSMUA_Achr3G11686_001, GSMUA_AchrUn_randomG21542_001, GSMUA_Achr4G28440_001, GSMUA_Achr6G14750_001, GSMUA_Achr9G23910_001, GSMUA_Achr9G22930_001, GSMUA_Achr11G16460_001, GSMUA_AchrUn_randomG10850_001, GSMUA_Achr6G13960_001, GSMUA_Achr6G01490_001, GSMUA_Achr11G01790_001, GSMUA_Achr7G09350_001, GSMUA_Achr8G25560_001, GSMUA_Achr10G15290_001,
GSMUA_AchrUn_randomG11633_001, GSMUA_Achr10G03240_001, GSMUA_Achr3G20320_001, GSMUA_AchrUn_randomG03440_001, GSMUA_Achr4G01040_001, GSMUA_Achr3G07000_001, GSMUA_Achr8G22510_001, GSMUA_Achr4G15440_001, GSMUA_Achr7G08800_001, GSMUA_Achr8G13990_001, GSMUA_Achr10G26510_001, GSMUA_Achr9G07380_001, GSMUA_Achr1G13540_001, GSMUA_Achr3G22810_001, GSMUA_Achr3G18410_001, GSMUA_Achr9G25480_001, GSMUA_Achr2G21080_001, GSMUA_Achr10G20030_001, GSMUA_Achr8G00970_001, GSMUA_Achr9G01360_001, GSMUA_Achr10G05480_001, GSMUA_Achr6G05260_001, GSMUA_Achr7G24300_001, GSMUA_Achr1G00120_001, GSMUA_Achr9G22020_001,
GSMUA_Achr3G22630_001, GSMUA_Achr8G33180_001, GSMUA_AchrUn_randomG21970_001, GSMUA_Achr7G24660_001, GSMUA_Achr3G10550_001, GSMUA_Achr2G11230_001, GSMUA_AchrUn_randomG13380_001, GSMUA_Achr8G02920_001, GSMUA_Achr11G02470_001, GSMUA_Achr10G06200_001, GSMUA_Achr7G24510_001, GSMUA_Achr4G27290_001, GSMUA_Achr3G18820_001, GSMUA_Achr3G02590_001, GSMUA_Achr8G23370_001, GSMUA_Achr11G22060_001, GSMUA_Achr10G00990_001, GSMUA_Achr5G29310_001, GSMUA_Achr3G20212_001, GSMUA_Achr4G28840_001, GSMUA_Achr3G19320_001, GSMUA_Achr3G23080_001, GSMUA_AchrUn_randomG17800_001, GSMUA_Achr6G29510_001, GSMUA_AchrUn_randomG17680_001,
GSMUA_Achr8G15150_001, GSMUA_Achr10G10560_001, GSMUA_Achr11G26200_001, GSMUA_Achr7G03460_001, GSMUA_Achr11G24790_001, GSMUA_Achr1G20140_001, GSMUA_Achr6G06482_001, GSMUA_Achr4G07422_001, GSMUA_Achr11G14923_001, GSMUA_Achr6G05410_001, GSMUA_Achr4G15930_001, GSMUA_Achr11G04610_001, GSMUA_Achr8G21400_001, GSMUA_Achr7G01150_001, GSMUA_Achr10G00930_001, GSMUA_Achr9G07450_001, GSMUA_Achr9G01112_001, GSMUA_Achr2G14790_001, GSMUA_Achr10G00630_001, GSMUA_Achr3G20980_001, GSMUA_Achr3G17580_001, GSMUA_Achr9G03680_001, GSMUA_Achr5G24310_001, GSMUA_Achr3G26240_001, GSMUA_Achr4G08260_001,
GSMUA_Achr5G28130_001, GSMUA_Achr10G22660_001, GSMUA_Achr3G17900_001, GSMUA_Achr8G25440_001, GSMUA_Achr11G06830_001, GSMUA_Achr10G15250_001, GSMUA_Achr8G24790_001, GSMUA_Achr5G03470_001, GSMUA_Achr1G02640_001, GSMUA_Achr10G24790_001, GSMUA_Achr1G03470_001, GSMUA_Achr8G03560_001, GSMUA_Achr3G06170_001, GSMUA_Achr6G20190_001, GSMUA_Achr2G08100_001, GSMUA_Achr6G18730_001, GSMUA_Achr11G01390_001, GSMUA_Achr5G23920_001, GSMUA_Achr8G11850_001, GSMUA_Achr3G18874_001, GSMUA_Achr3G18872_001, GSMUA_Achr3G30890_001, GSMUA_Achr2G19590_001, GSMUA_Achr3G00550_001, GSMUA_Achr6G30350_001,
GSMUA_Achr6G28970_001, GSMUA_Achr1G05720_001, GSMUA_Achr3G29290_001, GSMUA_Achr7G04620_001, GSMUA_Achr5G17360_001, GSMUA_Achr4G11450_001, GSMUA_Achr1G12880_001, GSMUA_Achr1G28330_001, GSMUA_Achr6G07220_001, GSMUA_Achr4G03890_001, GSMUA_Achr4G30600_001, GSMUA_Achr3G18876_001, GSMUA_Achr11G08770_001, GSMUA_Achr3G02780_001, GSMUA_Achr5G29100_001, GSMUA_Achr9G04270_001, GSMUA_Achr8G09680_001, GSMUA_Achr11G21120_001, GSMUA_Achr8G19880_001, GSMUA_Achr8G18170_001, GSMUA_Achr3G32380_001, GSMUA_Achr4G20910_001, GSMUA_Achr4G06260_001, GSMUA_Achr10G07920_001, GSMUA_Achr8G13240_001,
GSMUA_Achr6G29010_001, GSMUA_Achr10G23840_001, GSMUA_Achr3G13620_001, GSMUA_Achr6G06700_001, GSMUA_Achr9G03980_001, GSMUA_Achr6G01770_001, GSMUA_Achr9G22790_001, GSMUA_Achr11G07870_001, GSMUA_Achr7G25250_001, GSMUA_Achr10G16350_001, GSMUA_Achr7G16560_001, GSMUA_Achr8G18360_001, GSMUA_Achr3G30820_001, GSMUA_Achr10G23470_001, GSMUA_Achr3G15200_001, GSMUA_Achr2G18560_001, GSMUA_Achr6G12070_001, GSMUA_Achr6G26850_001, GSMUA_Achr8G26260_001, GSMUA_Achr4G16810_001, GSMUA_Achr8G06880_001, GSMUA_Achr6G14370_001, GSMUA_Achr4G16270_001, GSMUA_Achr3G25650_001, GSMUA_Achr8G26040_001,
GSMUA_Achr1G18890_001, GSMUA_Achr9G12720_001, GSMUA_Achr3G13280_001, GSMUA_Achr9G06020_001, GSMUA_Achr7G17560_001, GSMUA_Achr3G09230_001, GSMUA_Achr6G20250_001, GSMUA_Achr8G21410_001, GSMUA_Achr5G02900_001, GSMUA_AchrUn_randomG15130_001, GSMUA_Achr3G08770_001, GSMUA_Achr6G08100_001, GSMUA_Achr9G08990_001, GSMUA_Achr4G29920_001, GSMUA_Achr8G17240_001, GSMUA_Achr3G06600_001, GSMUA_Achr9G07700_001, GSMUA_Achr6G28730_001, GSMUA_Achr11G24600_001, GSMUA_Achr1G28110_001, GSMUA_Achr10G24770_001, GSMUA_Achr4G26080_001, GSMUA_Achr7G15212_001, GSMUA_Achr9G08500_001, GSMUA_Achr6G09310_001,
GSMUA_Achr4G12990_001, GSMUA_Achr4G09450_001, GSMUA_Achr6G02590_001, GSMUA_Achr7G02790_001, GSMUA_Achr10G06720_001, GSMUA_Achr9G15140_001, GSMUA_Achr10G14230_001, GSMUA_Achr7G01460_001, GSMUA_Achr2G05093_001, GSMUA_Achr7G07020_001, GSMUA_Achr1G18310_001, GSMUA_Achr5G09610_001, GSMUA_AchrUn_randomG28690_001, GSMUA_Achr5G18470_001, GSMUA_Achr11G03220_001, GSMUA_Achr9G01110_001, GSMUA_Achr2G02030_001, GSMUA_Achr4G04850_001, GSMUA_AchrUn_randomG17370_001, GSMUA_Achr8G12120_001, GSMUA_Achr6G14340_001, GSMUA_Achr8G01850_001, GSMUA_Achr2G09190_001, GSMUA_Achr7G20330_001, GSMUA_Achr2G02580_001,
GSMUA_Achr10G20810_001, GSMUA_Achr4G13410_001, GSMUA_Achr8G10100_001, GSMUA_Achr6G19000_001, GSMUA_Achr9G21490_001, GSMUA_Achr10G19640_001, GSMUA_Achr7G12560_001, GSMUA_Achr9G12410_001, GSMUA_Achr10G24510_001, GSMUA_Achr6G29020_001, GSMUA_Achr3G24380_001, GSMUA_Achr7G06690_001, GSMUA_Achr7G22730_001, GSMUA_Achr8G15840_001, GSMUA_Achr10G29050_001, GSMUA_Achr8G07040_001, GSMUA_Achr3G13320_001, GSMUA_Achr7G04980_001, GSMUA_Achr5G10480_001, GSMUA_Achr1G08130_001, GSMUA_Achr10G14860_001, GSMUA_Achr7G19750_001, GSMUA_Achr4G06310_001, GSMUA_Achr10G31310_001, GSMUA_AchrUn_randomG27832_001,
GSMUA_Achr9G07990_001, GSMUA_Achr1G06030_001, GSMUA_Achr7G25900_001, GSMUA_Achr6G27730_001, GSMUA_Achr1G03630_001, GSMUA_Achr7G22620_001, GSMUA_Achr7G19330_001, GSMUA_Achr8G13690_001, GSMUA_Achr4G20780_001, GSMUA_Achr6G13090_001, GSMUA_Achr4G21450_001, GSMUA_Achr3G17290_001, GSMUA_Achr10G07970_001, GSMUA_Achr6G01440_001, GSMUA_AchrUn_randomG11660_001, GSMUA_Achr10G11010_001, GSMUA_Achr10G22210_001, GSMUA_Achr2G19940_001, GSMUA_Achr7G14160_001, GSMUA_Achr6G33450_001, GSMUA_Achr6G05250_001, GSMUA_Achr10G09900_001, GSMUA_Achr3G21180_001, GSMUA_Achr11G19870_001, GSMUA_Achr6G06810_001,
GSMUA_Achr10G25140_001, GSMUA_Achr8G33230_001, GSMUA_AchrUn_randomG19180_001, GSMUA_Achr6G28680_001, GSMUA_Achr8G08520_001, GSMUA_Achr9G08860_001, GSMUA_Achr4G28900_001, GSMUA_AchrUn_randomG25220_001, GSMUA_Achr1G06980_001, GSMUA_Achr4G01590_001, GSMUA_Achr10G20700_001, GSMUA_Achr4G28110_001, GSMUA_Achr6G30470_001, GSMUA_Achr7G03840_001, GSMUA_Achr2G09380_001, GSMUA_Achr2G21140_001, GSMUA_Achr4G21020_001, GSMUA_Achr10G06630_001, GSMUA_Achr6G34000_001, GSMUA_Achr10G23120_001, GSMUA_Achr5G27070_001, GSMUA_Achr9G01610_001, GSMUA_Achr10G30690_001, GSMUA_Achr5G25410_001, GSMUA_Achr6G36150_001,
GSMUA_Achr7G26300_001, GSMUA_Achr7G02560_001, GSMUA_Achr4G23690_001, GSMUA_Achr7G18130_001, GSMUA_Achr6G12490_001, GSMUA_Achr4G12250_001, GSMUA_Achr2G20720_001, GSMUA_Achr1G11520_001, GSMUA_Achr8G05690_001, GSMUA_Achr9G08780_001, GSMUA_Achr5G15000_001, GSMUA_Achr7G21620_001, GSMUA_Achr4G16310_001, GSMUA_Achr6G33920_001, GSMUA_Achr4G15300_001, GSMUA_Achr8G21670_001, GSMUA_Achr2G05460_001, GSMUA_Achr8G23460_001, GSMUA_Achr2G05690_001, GSMUA_Achr6G27330_001, GSMUA_Achr6G28790_001, GSMUA_Achr11G03830_001, GSMUA_Achr2G09000_001, GSMUA_Achr6G01310_001, GSMUA_Achr8G22090_001,
GSMUA_Achr2G06010_001, GSMUA_AchrUn_randomG25430_001, GSMUA_Achr6G35730_001, GSMUA_Achr1G03440_001, GSMUA_Achr9G23600_001, GSMUA_Achr10G28730_001, GSMUA_Achr3G15490_001, GSMUA_Achr3G09910_001, GSMUA_AchrUn_randomG18840_001, GSMUA_Achr8G25090_001, GSMUA_Achr10G29360_001, GSMUA_Achr4G17710_001, GSMUA_Achr5G17450_001, GSMUA_Achr6G09960_001, GSMUA_Achr5G09160_001, GSMUA_Achr4G27730_001, GSMUA_Achr5G02030_001, GSMUA_Achr11G19710_001, GSMUA_Achr11G13730_001, GSMUA_Achr7G14500_001, GSMUA_Achr3G19360_001, GSMUA_Achr4G09620_001, GSMUA_AchrUn_randomG12990_001, GSMUA_Achr10G23900_001, GSMUA_Achr11G04900_001,
GSMUA_Achr9G19550_001, GSMUA_Achr4G03130_001, GSMUA_Achr3G09550_001, GSMUA_Achr3G30870_001, GSMUA_Achr6G14990_001, GSMUA_Achr4G32680_001, GSMUA_Achr7G05440_001, GSMUA_Achr11G20900_001, GSMUA_Achr10G15222_001, GSMUA_Achr11G08060_001, GSMUA_Achr8G20610_001, GSMUA_Achr10G19140_001, GSMUA_Achr5G23530_001, GSMUA_Achr8G06000_001, GSMUA_Achr4G02310_001, GSMUA_AchrUn_randomG20330_001, GSMUA_Achr1G14210_001, GSMUA_Achr11G20630_001, GSMUA_Achr5G15150_001, GSMUA_Achr6G03690_001, GSMUA_Achr11G15370_001, GSMUA_Achr6G20960_001, GSMUA_Achr3G12590_001, GSMUA_Achr1G23400_001, GSMUA_Achr4G23670_001,
GSMUA_Achr10G29410_001, GSMUA_Achr9G13370_001, GSMUA_Achr2G17750_001, GSMUA_Achr6G33970_001, GSMUA_Achr1G07590_001, GSMUA_AchrUn_randomG23070_001, GSMUA_Achr10G24740_001, GSMUA_Achr5G12650_001, GSMUA_Achr3G03480_001, GSMUA_Achr10G06470_001, GSMUA_Achr10G16540_001, GSMUA_Achr3G24230_001, GSMUA_Achr8G31130_001, GSMUA_Achr1G05490_001, GSMUA_Achr10G20310_001, GSMUA_Achr3G17810_001, GSMUA_Achr6G25730_001, GSMUA_Achr3G08930_001, GSMUA_Achr7G06680_001, GSMUA_Achr2G10280_001, GSMUA_Achr3G11685_001, GSMUA_Achr2G09010_001, GSMUA_Achr9G13550_001, GSMUA_Achr8G05180_001, GSMUA_Achr6G15350_001,
GSMUA_Achr1G10350_001, GSMUA_Achr6G34220_001, GSMUA_Achr8G15410_001, GSMUA_Achr8G04672_001, GSMUA_Achr6G06240_001, GSMUA_Achr8G18910_001, GSMUA_Achr10G03560_001, GSMUA_Achr10G13000_001, GSMUA_Achr9G08270_001, GSMUA_Achr2G16720_001, GSMUA_Achr7G00320_001, GSMUA_Achr5G22500_001, GSMUA_Achr4G13830_001, GSMUA_Achr1G04380_001, GSMUA_Achr10G09380_001, GSMUA_Achr7G11200_001, GSMUA_Achr8G00710_001, GSMUA_Achr9G06140_001, GSMUA_Achr6G33120_001, GSMUA_Achr9G17880_001, GSMUA_Achr4G11160_001, GSMUA_Achr10G03950_001, GSMUA_Achr6G28490_001, GSMUA_Achr1G13380_001, GSMUA_Achr6G12620_001,
GSMUA_Achr3G12390_001, GSMUA_Achr2G04580_001, GSMUA_AchrUn_randomG17810_001, GSMUA_Achr6G22210_001, GSMUA_Achr6G15380_001, GSMUA_Achr8G00060_001, GSMUA_Achr11G15560_001, GSMUA_Achr2G14390_001, GSMUA_Achr7G22460_001, GSMUA_Achr6G04320_001, GSMUA_Achr6G23010_001, GSMUA_Achr6G02004_001, GSMUA_Achr1G14340_001, GSMUA_Achr3G01430_001, GSMUA_Achr4G32890_001, GSMUA_Achr4G01810_001, GSMUA_Achr11G05640_001, GSMUA_Achr4G01340_001, GSMUA_Achr8G25960_001, GSMUA_Achr9G24310_001, GSMUA_Achr5G07820_001, GSMUA_Achr5G22840_001, GSMUA_Achr6G06530_001, GSMUA_AchrUn_randomG14670_001, GSMUA_Achr6G19830_001,
GSMUA_Achr4G15270_001, GSMUA_Achr6G21670_001, GSMUA_Achr3G18210_001, GSMUA_Achr8G06950_001, GSMUA_Achr5G02890_001, GSMUA_Achr1G01760_001, GSMUA_Achr1G20760_001, GSMUA_AchrUn_randomG21560_001, GSMUA_Achr1G13220_001, GSMUA_Achr4G01690_001, GSMUA_Achr8G16600_001, GSMUA_Achr2G07512_001, GSMUA_Achr9G21380_001, GSMUA_Achr6G27130_001, GSMUA_AchrUn_randomG01430_001, GSMUA_Achr5G28380_001, GSMUA_Achr9G09240_001, GSMUA_Achr6G32330_001, GSMUA_Achr8G20450_001, GSMUA_Achr6G11840_001, GSMUA_Achr1G18810_001, GSMUA_AchrUn_randomG16060_001, GSMUA_Achr1G07490_001, GSMUA_AchrUn_randomG15070_001, GSMUA_AchrUn_randomG16870_001,
GSMUA_AchrUn_randomG27560_001, GSMUA_Achr1G02480_001, GSMUA_Achr5G28040_001, GSMUA_Achr10G00140_001, GSMUA_Achr10G21850_001, GSMUA_Achr10G05930_001, GSMUA_Achr10G17150_001, GSMUA_Achr4G28690_001, GSMUA_Achr5G11990_001, GSMUA_Achr11G19330_001, GSMUA_Achr4G09130_001, GSMUA_Achr1G02250_001, GSMUA_Achr11G18610_001, GSMUA_Achr11G15280_001, GSMUA_Achr8G13550_001, GSMUA_Achr11G21360_001, GSMUA_Achr7G15600_001, GSMUA_Achr7G24640_001, GSMUA_Achr11G08980_001

Regulon: GSMUA_Achr1G27500_001 targets
